MapMan bin: Protein modification > phosphorylation > TKL protein kinase superfamily > LRR-XIII protein kinase families
Species: Tarenaya hassleriana
Database: MapMan bin assignment (PLAZA 5.0)
Identifier: 18.4.1.13
Parent bin: Protein modification > phosphorylation > TKL protein kinase superfamily
Child terms with annotated genes: Protein modification > phosphorylation > TKL protein kinase superfamily > LRR-XIII protein kinase families > protein kinase (LRR-XIIIa) (5); Protein modification > phosphorylation > TKL protein kinase superfamily > LRR-XIII protein kinase families > protein kinase (LRR-XIIIb) (2)

Protein modification > phosphorylation > TKL protein kinase superfamily > LRR-XIII protein kinase families > protein kinase (LRR-XIIIa) (5):
THA.LOC104812716, THA.LOC104808082, THA.LOC104814376, THA.LOC104798539, THA.LOC104821455

Protein modification > phosphorylation > TKL protein kinase superfamily > LRR-XIII protein kinase families > protein kinase (LRR-XIIIb) (2):
- THA.LOC104803706
- THA.LOC104824837
